Peptidoglycan biosynthesis in Pseudidiomarina salinarum

Class: Cell wall biogenesis. Proteins placed by automatic annotation (unreviewed entries).

Member: D-alanine--D-alanine ligase (EC 6.3.2.4). Genes: ddl (IDSA_00420, A0A094JF98)
  2 D-alanine + ATP = D-alanyl-D-alanine + ADP + phosphate + H(+) [RHEA:11224]
Member: UDP-N-acetylmuramate dehydrogenase (EC 1.3.1.98). Genes: murB (IDSA_10585, A0A094L648)
  UDP-N-acetyl-alpha-D-muramate + NADP(+) = UDP-N-acetyl-3-O-(1-carboxyvinyl)-alpha-D-glucosamine + NADPH + H(+) [RHEA:12248]
Member: UDP-N-acetylmuramoyl-L-alanine--D-glutamate ligase (EC 6.3.2.9). Genes: murD (IDSA_00400, A0A094L8S9)
  UDP-N-acetyl-alpha-D-muramoyl-L-alanine + D-glutamate + ATP = UDP-N-acetyl-alpha-D-muramoyl-L-alanyl-D-glutamate + ADP + phosphate + H(+) [RHEA:16429]
Member: UDP-N-acetylglucosamine 1-carboxyvinyltransferase (EC 2.5.1.7). Genes: murA (IDSA_00275, A0A094IU52)
  phosphoenolpyruvate + UDP-N-acetyl-alpha-D-glucosamine = UDP-N-acetyl-3-O-(1-carboxyvinyl)-alpha-D-glucosamine + phosphate [RHEA:18681]
Member: peptidoglycan glycosyltransferase (EC 2.4.99.28). Genes: IDSA_09230 (A0A094ISM9), IDSA_09825 (A0A094ITB7), ftsW (IDSA_00405, A0A094IZK3), mrdB (IDSA_02220, A0A094JG56)
  [GlcNAc-(1->4)-Mur2Ac(oyl-L-Ala-gamma-D-Glu-L-Lys-D-Ala-D-Ala)](n)-di-trans,octa-cis-undecaprenyl diphosphate + beta-D-GlcNAc-(1->4)-Mur2Ac(oyl-L-Ala-gamma-D-Glu-L-Lys-D-Ala-D-Ala)-di-trans,octa-cis-undecaprenyl diphosphate = [GlcNAc-(1->4)-Mur2Ac(oyl-L-Ala-gamma-D-Glu-L-Lys-D-Ala-D-Ala)](n+1)-di-trans,octa-cis-undecaprenyl diphosphate + di-trans,octa-cis-undecaprenyl diphosphate + H(+) [RHEA:23708]
Member: UDP-N-acetylmuramoyl-tripeptide--D-alanyl-D-alanine ligase (EC 6.3.2.10). Genes: murF (IDSA_00390, A0A094JF91)
  D-alanyl-D-alanine + UDP-N-acetyl-alpha-D-muramoyl-L-alanyl-gamma-D-glutamyl-meso-2,6-diaminopimelate + ATP = UDP-N-acetyl-alpha-D-muramoyl-L-alanyl-gamma-D-glutamyl-meso-2,6-diaminopimeloyl-D-alanyl-D-alanine + ADP + phosphate + H(+) [RHEA:28374]
Member: phospho-N-acetylmuramoyl-pentapeptide-transferase (EC 2.7.8.13). Genes: mraY (IDSA_00395, A0A094IVS4)
  UDP-N-acetyl-alpha-D-muramoyl-L-alanyl-gamma-D-glutamyl-meso-2,6-diaminopimeloyl-D-alanyl-D-alanine + di-trans,octa-cis-undecaprenyl phosphate = di-trans,octa-cis-undecaprenyl diphospho-N-acetyl-alpha-D-muramoyl-L-alanyl-D-glutamyl-meso-2,6-diaminopimeloyl-D-alanyl-D-alanine + UMP [RHEA:28386]
Member: undecaprenyldiphospho-muramoylpentapeptide beta-N-acetylglucosaminyltransferase (EC 2.4.1.227). Genes: murG (IDSA_00410, A0A094IU74)
  di-trans,octa-cis-undecaprenyl diphospho-N-acetyl-alpha-D-muramoyl-L-alanyl-D-glutamyl-meso-2,6-diaminopimeloyl-D-alanyl-D-alanine + UDP-N-acetyl-alpha-D-glucosamine = di-trans,octa-cis-undecaprenyl diphospho-[N-acetyl-alpha-D-glucosaminyl-(1->4)]-N-acetyl-alpha-D-muramoyl-L-alanyl-D-glutamyl-meso-2,6-diaminopimeloyl-D-alanyl-D-alanine + UDP + H(+) [RHEA:31227]
Other members. Genes: ftsI (IDSA_00380, A0A094IU70), murJ (IDSA_01325, A0A094IUP1), mrdA (IDSA_02225, A0A094IWQ2), IDSA_02205 (A0A094L9M8)
